A KEGG organism pathway
Organism: Myotis daubentonii (Daubenton's bat) (Eukaryotes > Animals > Mammals > Chiroptera)
Derived from the reference map by orthology, which does not show that the pathway is active here.

Interactions and regulation (reference wiring, genes placed by orthology)
* Key: -> activation, -| inhibition, => induced expression, =| repressed expression, --- binding, -+- dissociation, ..> indirect effect, -/- lost interaction, ... state change.
* TRAK2/132230563 [TRAK2] --- GABRA4 group (GABRA4, GABRA2, GABRA5, GABRA3, GABRA6, GABRA1, GABRB3, GABRB1, GABRB2, GABRD, GABRE, GABRG1, GABRG3, GABRG2, GABRP, GABRQ)
* GABRA4 group --- PLCL1
* GABARAPL2 group (GABARAPL2, GABARAP, GABARAPL1, 132230634 [GABARAP]) --- GABRA4 group
* 4-Aminobutanoate -> GABBR2/GABBR1; GABRA4 group; GABRR3/GABRR2/GABRR1
* GABBR2/GABBR1 -> GNAI2 group (GNAI2, GNAI3, GNAI1, GNAO1, GNB1, GNB2, GNB3, GNB4, GNB5, GNG2, GNG3, GNG4, GNG5, GNG7, GNG8, GNG12, GNG14, GNG13, GNGT2, 132212761 [GNG5], 132217029 [GNG5], 132224649 [GNG5], 132226855 [GNG5], 132229461 [GNG5], 132238004 [GNG5], 132226827 [GNG10], 132242949 [GNG11], 132242948 [GNGT1])
* GNAI2 group -| ADCY1 group (ADCY1, ADCY2, ADCY3, ADCY4, ADCY5, ADCY6, ADCY7, ADCY8, ADCY9); CACNA1A/CACNA1B
* ADCY1 group -> 3',5'-Cyclic AMP
* 3',5'-Cyclic AMP -> PRKACB/PRKACA
* GABRA4 group --- GPHN
* GNAI2 group -> KCNJ6
* GNAI2 group -| CACNA1A group (CACNA1A, CACNA1B, CACNA1C, CACNA1D, CACNA1F, CACNA1S)

Genes
* GLS2 (132227770): glutaminase [K01425; EC 3.5.1.2]
* GLS (132238063): glutaminase [K01425; EC 3.5.1.2]
* GAD2 (132214196): glutamate decarboxylase [K01580; EC 4.1.1.15]
* GAD1 (132238545): glutamate decarboxylase [K01580; EC 4.1.1.15]
* GLUL (132220470): glutamine synthetase [K01915; EC 6.3.1.2]
* PRKCA (132218608): protein kinase C alpha type isoform X1 [K02677; EC 2.7.11.13]
* CACNA1A (132234940): voltage-dependent P/Q-type calcium channel subunit alpha-1A isoform X1 [K04344]
* PRKACB (132230901): cAMP-dependent protein kinase catalytic subunit beta isoform X1 [K04345; EC 2.7.11.11]
* PRKACA (132234959): cAMP-dependent protein kinase catalytic subunit alpha [K04345; EC 2.7.11.11]
* GNG12 (132230958): guanine nucleotide-binding protein G(I)/G(S)/G(O) subunit gamma-12 [K04347]
* GNG14 (132234916): putative guanine nucleotide-binding protein G(I)/G(S)/G(O) subunit gamma-14 isoform X1 [K04347]
* GNAO1 (132217569): guanine nucleotide-binding protein G(o) subunit alpha isoform X1 [K04534]
* GNB1 (132231780): guanine nucleotide-binding protein G(I)/G(S)/G(T) subunit beta-1 [K04536]
* GNB2 (132233258): guanine nucleotide-binding protein G(I)/G(S)/G(T) subunit beta-2 [K04537]
* GNB4 (132230132): guanine nucleotide-binding protein subunit beta-4 isoform X1 [K04538]
* GNB5 (132237121): guanine nucleotide-binding protein subunit beta-5 isoform X1 [K04539]
* GNG3 (132241536): guanine nucleotide-binding protein G(I)/G(S)/G(O) subunit gamma-3 [K04540]
* GNG4 (132222400): guanine nucleotide-binding protein G(I)/G(S)/G(O) subunit gamma-4 [K04541]
* 132212761: guanine nucleotide-binding protein G(I)/G(S)/G(O) subunit gamma-5 [K04542]
* 132217029: guanine nucleotide-binding protein G(I)/G(S)/G(O) subunit gamma-5 [K04542]
* 132224649: guanine nucleotide-binding protein G(I)/G(S)/G(O) subunit gamma-5 [K04542]
* 132226855: guanine nucleotide-binding protein G(I)/G(S)/G(O) subunit gamma-5 [K04542]
* 132229461: guanine nucleotide-binding protein G(I)/G(S)/G(O) subunit gamma-5 [K04542]
* GNG5 (132230897): guanine nucleotide-binding protein G(I)/G(S)/G(O) subunit gamma-5 [K04542]
* 132238004: guanine nucleotide-binding protein G(I)/G(S)/G(O) subunit gamma-5 [K04542]
* GNG7 (132235228): guanine nucleotide-binding protein G(I)/G(S)/G(O) subunit gamma-7 [K04543]
* GNG8 (132216323): guanine nucleotide-binding protein G(I)/G(S)/G(O) subunit gamma-8 [K04544]
* 132226827: guanine nucleotide-binding protein G(I)/G(S)/G(O) subunit gamma-10 [K04545]
* 132242949: guanine nucleotide-binding protein G(I)/G(S)/G(O) subunit gamma-11 [K04546]
* GNG13 (132232875): guanine nucleotide-binding protein G(I)/G(S)/G(O) subunit gamma-13 [K04547]
* 132242948: guanine nucleotide-binding protein G(T) subunit gamma-T1 [K04548]
* GNGT2 (132218872): LOW QUALITY PROTEIN: guanine nucleotide-binding protein G(I)/G(S)/G(O) subunit gamma-T2 [K04549]
* GABBR2 (132212188): gamma-aminobutyric acid type B receptor [K04615]
* GABBR1 (132237551): gamma-aminobutyric acid type B receptor [K04615]
* GNAI2 (132215835): guanine nucleotide-binding protein G(i) subunit alpha-2 [K04630]
* GNAI3 (132220508): guanine nucleotide-binding protein G(i) subunit alpha-3 [K04630]
* GNAI1 (132243106): guanine nucleotide-binding protein G(i) subunit alpha-1 [K04630]
* CACNA1B (132212581): voltage-dependent N-type calcium channel subunit alpha-1B isoform X1 [K04849]
* CACNA1C (132228098): voltage-dependent L-type calcium channel subunit alpha-1C isoform X1 [K04850]
* CACNA1D (132215285): LOW QUALITY PROTEIN: voltage-dependent L-type calcium channel subunit alpha-1D [K04851]
* CACNA1F (132224732): voltage-dependent L-type calcium channel subunit alpha-1F [K04853]
* CACNA1S (132222573): voltage-dependent L-type calcium channel subunit alpha-1S isoform X1 [K04857]
* KCNJ6 (132229879): potassium inwardly-rectifying channel subfamily J member 6 [K05000]
* SLC6A1 (132215407): solute carrier family 6 (neurotransmitter transporter, GABA) member 1 [K05034]
* SLC6A11 (132215406): solute carrier family 6 (neurotransmitter transporter, GABA) member 11 [K05044]
* SLC6A12 (132228069): solute carrier family 6 (neurotransmitter transporter, betaine/GABA) member 12 [K05045]
* SLC6A13 (132228072): solute carrier family 6 (neurotransmitter transporter, GABA) member 13 [K05046]
* GABRA4 (132219625): gamma-aminobutyric acid receptor subunit alpha [K05175]
* GABRA2 (132219630): gamma-aminobutyric acid receptor subunit alpha [K05175]
* GABRA5 (132223066): gamma-aminobutyric acid receptor subunit alpha [K05175]
* GABRA3 (132223885): gamma-aminobutyric acid receptor subunit alpha [K05175]
* GABRA6 (132235931): gamma-aminobutyric acid receptor subunit alpha [K05175]
* GABRA1 (132235932): gamma-aminobutyric acid receptor subunit alpha [K05175]
* GABRB3 (132222770): gamma-aminobutyric acid receptor subunit beta [K05181]
* GABRB1 (132227470): gamma-aminobutyric acid receptor subunit beta [K05181]
* GABRB2 (132235930): gamma-aminobutyric acid receptor subunit beta [K05181]
* GABRD (132231775): gamma-aminobutyric acid receptor subunit delta [K05184]
* GABRE (132223352): gamma-aminobutyric acid receptor subunit epsilon [K05185]
* GABRG1 (132219633): gamma-aminobutyric acid receptor subunit gamma [K05186]
* GABRG3 (132223012): gamma-aminobutyric acid receptor subunit gamma [K05186]
* GABRG2 (132235933): gamma-aminobutyric acid receptor subunit gamma [K05186]
* GABRP (132235954): gamma-aminobutyric acid receptor subunit pi [K05189]
* GABRR3 (132229644): gamma-aminobutyric acid receptor subunit rho [K05190]
* GABRR2 (132236478): gamma-aminobutyric acid receptor subunit rho [K05190]
* GABRR1 (132237068): gamma-aminobutyric acid receptor subunit rho [K05190]
* GABRQ (132223238): gamma-aminobutyric acid receptor subunit theta [K05192]
* SRC (132239597): proto-oncogene tyrosine-protein kinase Src isoform X1 [K05704; EC 2.7.10.2]
* GNB3 (132227213): guanine nucleotide-binding protein G(I)/G(S)/G(T) subunit beta-3 [K07825]
* GNG2 (132234732): guanine nucleotide-binding protein G(I)/G(S)/G(O) subunit gamma-2 isoform X1 [K07826]
* ADCY1 (132211234): adenylate cyclase type 1 [K08041; EC 4.6.1.1]
* ADCY2 (132233655): adenylate cyclase type 2 isoform X1 [K08042; EC 4.6.1.1]
* ADCY3 (132213586): adenylate cyclase type 3 isoform X1 [K08043; EC 4.6.1.1]
* ADCY4 (132241024): adenylate cyclase type 4 isoform X1 [K08044; EC 4.6.1.1]
* ADCY5 (132230329): adenylate cyclase type 5 [K08045; EC 4.6.1.1]
* ADCY6 (132227516): adenylate cyclase type 6 isoform X1 [K08046; EC 4.6.1.1]
* ADCY7 (132217592): adenylate cyclase type 7 isoform X1 [K08047; EC 4.6.1.1]
* ADCY8 (132219755): adenylate cyclase type 8 isoform X1 [K08048; EC 4.6.1.1]
* ADCY9 (132233026): adenylate cyclase type 9 isoform X1 [K08049; EC 4.6.1.1]
* GABARAPL2 (132217324): GABA(A) receptor-associated protein [K08341]
* GABARAP (132218102): GABA(A) receptor-associated protein [K08341]
* GABARAPL1 (132227275): GABA(A) receptor-associated protein [K08341]
* 132230634: GABA(A) receptor-associated protein [K08341]
* ABAT (132233066): 4-aminobutyrate aminotransferase / (S)-3-amino-2-methylpropionate transaminase [K13524; EC 2.6.1.19, 2.6.1.22]
* SLC38A2 (132227490): solute carrier family 38 (sodium-coupled neutral amino acid transporter), member 2 [K14207]
* SLC38A1 (132227489): solute carrier family 38 (sodium-coupled neutral amino acid transporter), member 1 [K14990]
* SLC38A5 (132223302): solute carrier family 38 (sodium-coupled neutral amino acid transporter), member 5 [K14992]
* SLC32A1 (132239056): solute carrier family 32 (vesicular inhibitory amino acid transporter) [K15015]
* 132230563: trafficking kinesin-binding protein 2 [K15374]
* TRAK2 (132238124): trafficking kinesin-binding protein 2 [K15374]
* PLCL1 (132238077): inactive phospholipase C-like protein 1 [K15375]
* GPHN (132233098): gephyrin [K15376; EC 2.10.1.1, 2.7.7.75]
* PRKCB (132232673): protein kinase C beta type isoform X1 [K19662; EC 2.7.11.13]
* PRKCG (132216549): protein kinase C gamma type [K19663; EC 2.7.11.13]
* SLC12A5 (132239873): solute carrier family 12 (potassium/chloride transporter), member 5 [K23967]

This pathway is GABAergic synapse - Myotis daubentonii (Daubenton's bat).
KEGG pathway mdt04727
Class: Organismal Systems > Nervous system
